Organism: Hordeum vulgare
Source: MapMan bin assignment (PLAZA 5.0)

Genes assigned to this bin (1):
- Horvu_MOREX_7H01G146300

MapMan bin: RNA biosynthesis > RNA polymerase II-dependent transcription > transcription initiation > TFIIh basal transcription factor complex > CAK kinase module > scaffolding component TFB3
Identifier: 15.3.3.5.2.3
Parent bin: RNA biosynthesis > RNA polymerase II-dependent transcription > transcription initiation > TFIIh basal transcription factor complex > CAK kinase module
